One subsystem of Gut microbiome atlas model msp_1238, a genome-scale metabolic model of unclassified Oscillibacter (metagenomic species pangenome msp_1238): 11 reactions.
The model file names no subsystems; reactions are grouped by the subsystem or pathway that their identifiers have in BiGG, VMH, KEGG or MetaCyc, so a group may be only a fragment of its pathway.

- ATP + D-Ribose => ADP + ribose-5-phosphate in the cytosol. ATP:D-ribose 5-phosphotransferase (EC 2.7.1.15), no gene assigned.
- ATP + ribose-5-phosphate => AMP + PRPP in the cytosol. ATP:D-ribose-5-phosphate pyrophosphotransferase (EC 2.7.6.1), no gene assigned.
- Ribose 1-phosphate <=> ribose-5-phosphate in the cytosol. D-Ribose 1,5-phosphomutase (EC 5.4.2.2, 5.4.2.7), no gene assigned.
- deoxyribose-5-phosphate <=> Acetaldehyde + Glyceraldehyde3-phosphate in the cytosol. 2-Deoxy-D-ribose-5-phosphate acetaldehyde-lyase (EC 4.1.2.4), no gene assigned.
- Glyceraldehyde3-phosphate + Sedoheptulose7-phosphate => ribose-5-phosphate + D-Xylulose5-phosphate in the cytosol. Sedoheptulose-7-phosphate:D-glyceraldehyde-3-phosphate (EC 2.2.1.1), no gene assigned.
- Glyceraldehyde3-phosphate + Sedoheptulose7-phosphate <=> D-fructose-6-phosphate + D-Erythrose4-phosphate in the cytosol. Sedoheptulose-7-phosphate:D-glyceraldehyde-3-phosphate (EC 2.2.1.2), no gene assigned.
- NAD + beta-D-Glucose <=> NADH + H+ + Gluconolactone in the cytosol. beta-D-Glucose:NAD+ 1-oxoreductase (EC 1.1.1.47), no gene assigned.
- NADP + beta-D-Glucose <=> NADPH + H+ + Gluconolactone in the cytosol. beta-D-Glucose:NADP+ 1-oxoreductase (EC 1.1.1.47), no gene assigned.
- ATP + 2-keto-3-deoxygluconate => ADP + 2-Keto-3-deoxy-6-phosphogluconate in the cytosol. ATP:2-dehydro-3-deoxy-D-gluconate 6-phosphotransferase (EC 2.7.1.45), no gene assigned.
- ATP + GLCN => ADP + 6-Phospho-D-gluconate in the cytosol. ATP:D-Gluconate 6-phosphotransferase (EC 2.7.1.12), no gene assigned.
- ADP + deoxyribose-5-phosphate <=> ATP + Thyminose in the cytosol. Deoxyribokinase (EC 2.7.1.15), no gene assigned.

Subsystem: Pentose phosphate pathway